Cofactor and Prosthetic Group Biosynthesis in Niabella aurantiaca DSM 17617
Subsystem of EMBL GEMs Niabella aurantiaca DSM 17617, a genome-scale metabolic model of Niabella aurantiaca DSM 17617. It holds 105 reactions and 88 genes.
The model file names no subsystems; reactions are grouped by the subsystem or pathway that their identifiers have in BiGG, VMH, KEGG or MetaCyc, so a group may be only a fragment of its pathway.

1. 4-amino-4-deoxychorismate synthase, EC 2.6.1.85
   Chorismate + L-Glutamine => 4-amino-4-deoxychorismate + L-Glutamate  (cytosol)
   Genes: WP_018626027.1 and WP_018627925.1

2. 4-aminobenzoate synthase, EC 4.1.3.38
   4-amino-4-deoxychorismate => 4-Aminobenzoate + H+ + Pyruvate  (cytosol)
   Genes: WP_018628271.1 or WP_018628391.1

3. Dihydropteroate synthase, EC 2.5.1.15
   4-Aminobenzoate + 6-hydroxymethyl-dihydropterin pyrophosphate => Dihydropteroate + Diphosphate  (cytosol)
   Genes: WP_018629476.1

4. Dihydrofolate synthase, EC 6.3.2.17
   ATP + Dihydropteroate + L-Glutamate => ADP + 7,8-Dihydrofolate + H+ + Phosphate  (cytosol)
   Genes: WP_018629007.1

5. Dihydrofolate reductase, EC 1.5.1.3
   7,8-Dihydrofolate + H+ + NADPH <=> NADP+ + 5,6,7,8-Tetrahydrofolate  (cytosol)
   Genes: WP_018626712.1 or WP_026309630.1

6. 1-deoxy-D-xylulose 5-phosphate synthase, EC 2.2.1.7
   Glyceraldehyde 3-phosphate + H+ + Pyruvate => CO2 + 1-deoxy-D-xylulose 5-phosphate  (cytosol)
   Genes: WP_026309756.1

7. 1-deoxy-D-xylulose reductoisomerase, EC 1.1.1.267
   1-deoxy-D-xylulose 5-phosphate + H+ + NADPH => 2-C-methyl-D-erythritol 4-phosphate + NADP+  (cytosol)
   Genes: WP_018630201.1

8. 2-C-methyl-D-erythritol 4-phosphate cytidylyltransferase, EC 2.7.7.60
   2-C-methyl-D-erythritol 4-phosphate + CTP + H+ => 4-(cytidine 5'-diphospho)-2-C-methyl-D-erythritol + Diphosphate  (cytosol)
   Genes: WP_018629265.1

9. 4-(cytidine 5'-diphospho)-2-C-methyl-D-erythritol kinase, EC 2.7.1.148
   4-(cytidine 5'-diphospho)-2-C-methyl-D-erythritol + ATP => 2-phospho-4-(cytidine 5'-diphospho)-2-C-methyl-D-erythritol + ADP + H+  (cytosol)
   Genes: WP_018627506.1

10. 2-C-methyl-D-erythritol 2,4-cyclodiphosphate synthase, EC 4.6.1.12
   2-phospho-4-(cytidine 5'-diphospho)-2-C-methyl-D-erythritol => 2-C-methyl-D-erythritol 2,4-cyclodiphosphate + CMP  (cytosol)
   Genes: WP_018628174.1

11. Pyridoxine 5'-phosphate synthase
   1-deoxy-D-xylulose 5-phosphate + NAD+ + O-Phospho-4-hydroxy-L-threonine => CO2 + H+ + 2 H2O + NADH + Pyridoxine 5'-phosphate + Phosphate  (cytosol)
   Genes: WP_018630417.1 or (WP_018630417.1 and WP_026309674.1)

12. Pyridoxine 5'-phosphate oxidase, EC 1.4.3.5
   O2 + Pyridoxine 5'-phosphate => Hydrogen peroxide + Pyridoxal 5'-phosphate  (cytosol)
   Genes: WP_026310014.1

13. D-alanine transaminase
   D-Alanine + Pyridoxal 5'-phosphate => Pyridoxamine 5'-phosphate + Pyruvate  (cytosol)
   Genes: WP_018631280.1

14. Hypothetical enyme, EC 3.1.3.74
   H2O + Pyridoxamine 5'-phosphate => Phosphate + Pyridoxamine  (cytosol)

15. Pyridoxamine kinase, EC 2.7.1.35
   ATP + Pyridoxamine => ADP + H+ + Pyridoxamine 5'-phosphate  (cytosol)
   Genes: WP_018629040.1

16. Pyridoxamine 5'-phosphate oxidase, EC 1.4.3.5
   H2O + O2 + Pyridoxamine 5'-phosphate => Hydrogen peroxide + Ammonium + Pyridoxal 5'-phosphate  (cytosol)
   Genes: WP_026310014.1

17. Alanine transaminase
   L-Alanine + Pyridoxal 5'-phosphate => Pyridoxamine 5'-phosphate + Pyruvate  (cytosol)
   Genes: WP_018631280.1

18. Pyridoxine 5-phosphate phosphatase, EC 3.1.3.74
   H2O + Pyridoxine 5'-phosphate => Phosphate + Pyridoxine  (cytosol)

19. Pyridoxine kinase, EC 2.7.1.35
   ATP + Pyridoxine => ADP + H+ + Pyridoxine 5'-phosphate  (cytosol)
   Genes: WP_018629040.1

20. Glutamyl-tRNA synthetase, EC 6.1.1.24
   ATP + L-Glutamate + TRNA (Glu) => AMP + L-Glutamyl-tRNA(Glu) + Diphosphate  (cytosol)
   Genes: WP_018627148.1

21. Glutamyl-tRNA reductase, EC 1.2.1.70
   L-Glutamyl-tRNA(Glu) + H+ + NADPH => L-Glutamate 1-semialdehyde + NADP+ + TRNA (Glu)  (cytosol)
   Genes: WP_018626995.1

22. Glutamate-1-semialdehyde aminotransferase, EC 5.4.3.8
   L-Glutamate 1-semialdehyde <=> 5-Amino-4-oxopentanoate  (cytosol)
   Genes: WP_018625929.1 or WP_018628421.1 or WP_018630539.1

23. Porphobilinogen synthase, EC 4.2.1.24
   2 5-Amino-4-oxopentanoate => H+ + 2 H2O + Porphobilinogen  (cytosol)
   Genes: WP_018627002.1

24. Hydroxymethylbilane synthase, EC 4.3.1.8
   H2O + 4 Porphobilinogen => Hydroxymethylbilane + 4 Ammonium  (cytosol)
   Genes: WP_018626996.1

25. Uroporphyrinogen-III synthase, EC 4.2.1.75
   Hydroxymethylbilane => H2O + Uroporphyrinogen III  (cytosol)
   Genes: WP_018629840.1

26. Uroporphyrinogen methyltransferase, EC 2.1.1.107
   2 S-Adenosyl-L-methionine + Uroporphyrinogen III => 2 S-Adenosyl-L-homocysteine + Dihydrosirohydrochlorin + H+  (cytosol)
   Genes: WP_018629840.1 or WP_018630623.1

27. Sirohydrochlorin dehydrogenase (NAD), EC 1.3.1.76
   Dihydrosirohydrochlorin + NAD+ => H+ + NADH + Sirohydrochlorin  (cytosol)
   Genes: WP_018630623.1

28. Sirohydrochlorin ferrochelatase, EC 4.99.1.4
   Fe2+ + Sirohydrochlorin => 3 H+ + Siroheme  (cytosol)
   Genes: WP_018630623.1

29. Uroporphyrinogen decarboxylase (uroporphyrinogen III), EC 4.1.1.37
   4 H+ + Uroporphyrinogen III => 4 CO2 + Coproporphyrinogen III  (cytosol)
   Genes: WP_018626998.1

30. Coproporphyrinogen oxidase (O2 required), EC 1.3.3.3
   Coproporphyrinogen III + 2 H+ + O2 => 2 CO2 + 2 H2O + Protoporphyrinogen IX  (cytosol)
   Genes: WP_018627000.1 or WP_018628370.1

31. Protoporphyrinogen oxidase (aerobic), EC 1.3.3.4
   1.5 O2 + Protoporphyrinogen IX => 3 H2O + Protoporphyrin  (cytosol)
   Genes: WP_018626986.1 or WP_018628611.1 or WP_018629543.1

32. Ferrochelatase, EC 4.99.1.1
   Fe2+ + Protoporphyrin => 2 H+ + Protoheme  (cytosol)
   Genes: WP_040679526.1

33. O-Phospho-4-hydroxy-L-threonine:2-oxoglutarate aminotransferase, EC 2.6.1.52
   L-Glutamate + 2-Oxo-3-hydroxy-4-phosphobutanoate <=> 2-Oxoglutarate + O-Phospho-4-hydroxy-L-threonine  (cytosol)
   Genes: WP_018628265.1

34. 4-Hydroxy-L-threonine synthase, EC 4.2.3.1
   H2O + O-Phospho-4-hydroxy-L-threonine => 4-Hydroxy-L-threonine + Phosphate  (cytosol)
   Genes: WP_018631212.1

35. 4-Hydroxy-L-threonine kinase, EC 2.7.1
   4-Hydroxy-L-threonine + ATP => ADP + H+ + O-Phospho-4-hydroxy-L-threonine  (cytosol)
   Genes: WP_018631213.1

36. Aspartate 1-decarboxylase, EC 4.1.1.15
   L-Aspartate + H+ => Beta-Alanine + CO2  (cytosol)
   Genes: WP_018627560.1 or WP_040679875.1

37. Pantothenate synthase, EC 6.3.2.1
   Beta-Alanine + ATP + (R)-Pantoate => AMP + H+ + (R)-Pantothenate + Diphosphate  (cytosol)
   Genes: WP_026309708.1

38. Pantothenate kinase, EC 2.7.1.33
   ATP + (R)-Pantothenate => D-4'-Phosphopantothenate + ADP + H+  (cytosol)
   Genes: WP_018627615.1

39. Phosphopantothenate-cysteine ligase, EC 6.3.2.5
   D-4'-Phosphopantothenate + CTP + L-Cysteine => N-((R)-4-Phosphopantothenoyl)-L-cysteine + CMP + H+ + Diphosphate  (cytosol)
   Genes: WP_018628389.1

40. Phosphopantothenoylcysteine decarboxylase, EC 4.1.1.36
   N-((R)-4-Phosphopantothenoyl)-L-cysteine + H+ => CO2 + Pantetheine 4'-phosphate  (cytosol)
   Genes: WP_018628389.1

41. Pantetheine-phosphate adenylyltransferase, EC 2.7.7.3
   ATP + H+ + Pantetheine 4'-phosphate => Dephospho-CoA + Diphosphate  (cytosol)
   Genes: WP_018627441.1

42. Dephospho-CoA kinase, EC 2.7.1.24
   ATP + Dephospho-CoA => ADP + CoA + H+  (cytosol)
   Genes: WP_018628105.1

43. L-aspartate oxidase
   L-Aspartate + Ubiquinone-8 => H+ + Iminoaspartate + Ubiquinol-8  (cytosol)
   Genes: WP_018627259.1

44. Quinolinate synthase, EC 2.5.1.72
   Dihydroxyacetone phosphate + Iminoaspartate => 2 H2O + Phosphate + Quinolinate  (cytosol)
   Genes: WP_018627768.1

45. Nicotinate-nucleotide diphosphorylase (carboxylating), EC 2.4.2.19
   2 H+ + 5-Phospho-alpha-D-ribose 1-diphosphate + Quinolinate => CO2 + Nicotinate D-ribonucleotide + Diphosphate  (cytosol)
   Genes: WP_018627919.1

46. L-aspartate oxidase
   L-Aspartate + Menaquinone 8 => H+ + Iminoaspartate + Menaquinol 8  (cytosol)
   Genes: WP_018627259.1

47. L-aspartate oxidase, EC 1.5.99
   L-Aspartate + Fumarate => H+ + Iminoaspartate + Succinate  (cytosol)
   Genes: WP_018627259.1

48. L-aspartate oxidase, EC 1.4.3.16
   L-Aspartate + O2 => H+ + Hydrogen peroxide + Iminoaspartate  (cytosol)
   Genes: WP_018627259.1

49. Biotin synthase, EC 2.8.1.6
   Dethiobiotin + 2 Sulfur <=> Biotin + Hydrogen sulfide  (cytosol)

50. 3,4-Dihydroxy-2-butanone-4-phosphate synthase, EC 4.1.99.12
   D-Ribulose 5-phosphate => 3,4-dihydroxy-2-butanone 4-phosphate + Formate + H+  (cytosol)
   Genes: WP_018628204.1

51. Riboflavin synthase, EC 2.5.1.78
   4-(1-D-Ribitylamino)-5-aminouracil + 3,4-dihydroxy-2-butanone 4-phosphate => 6,7-Dimethyl-8-(1-D-ribityl)lumazine + 2 H2O + Phosphate  (cytosol)
   Genes: WP_018626641.1 or (WP_018626641.1 and WP_018626742.1)

52. Riboflavin synthase, EC 2.5.1.9
   2 6,7-Dimethyl-8-(1-D-ribityl)lumazine => 4-(1-D-Ribitylamino)-5-aminouracil + Riboflavin  (cytosol)
   Genes: WP_018626641.1 or (WP_018626641.1 and WP_018626742.1)

53. Riboflavin kinase, EC 2.7.1.26
   ATP + Riboflavin => ADP + FMN + H+  (cytosol)
   Genes: WP_018628042.1

54. FMN adenylyltransferase, EC 2.7.7.2
   ATP + FMN + H+ => FAD + Diphosphate  (cytosol)
   Genes: WP_018628042.1

55. FMN reductase, EC 1.5.1.42
   FMN + H+ + NADH => Reduced FMN + NAD+  (cytosol)

56. 1-hydroxy-2-methyl-2-(E)-butenyl 4-diphosphate reductase (dmpp), EC 1.17.1.2
   H+ + 1-hydroxy-2-methyl-2-(E)-butenyl 4-diphosphate + NADH => Dimethylallyl diphosphate + H2O + NAD+  (cytosol)
   Genes: WP_018628564.1

57. Dimethylallyltranstransferase, EC 2.5.1.1
   Dimethylallyl diphosphate + Isopentenyl diphosphate => Geranyl diphosphate + Diphosphate  (cytosol)
   Genes: WP_018629496.1 or WP_018629909.1

58. Geranyltranstransferase, EC 2.5.1.10
   Geranyl diphosphate + Isopentenyl diphosphate => Farnesyl diphosphate + Diphosphate  (cytosol)
   Genes: WP_018629496.1 or WP_018629909.1

59. Octaprenyl pyrophosphate synthase, EC 2.5.1.90
   Farnesyl diphosphate + 5 Isopentenyl diphosphate => All-trans-Octaprenyl diphosphate + 5 Diphosphate  (cytosol)
   Genes: WP_018629909.1

60. 1,4-dihydroxy-2-naphthoate octaprenyltransferase, EC 2.5.1.74
   1,4-Dihydroxy-2-naphthoate + H+ + All-trans-Octaprenyl diphosphate => 2-Demethylmenaquinol 8 + CO2 + Diphosphate  (cytosol)
   Genes: WP_018630042.1 and WP_018631262.1

61. S-adenosylmethione:2-demthylmenaquinole methyltransferase (menaquinone 8), EC 2.1.1.163
   2-Demethylmenaquinol 8 + S-Adenosyl-L-methionine => S-Adenosyl-L-homocysteine + H+ + Menaquinol 8  (cytosol)
   Genes: WP_018629052.1 or WP_018630117.1

62. Undecaprenyl diphosphate synthase, EC 2.5.1, 2.5.1.31, 2.5.1.
   Farnesyl diphosphate + 8 Isopentenyl diphosphate => 8 Diphosphate + Undecaprenyl diphosphate  (cytosol)
   Genes: WP_018630594.1

63. 1-Deoxy-D-xylulose kinase, EC 2.7.1
   ATP + 1-deoxy-D-xylulose => ADP + 1-deoxy-D-xylulose 5-phosphate + H+  (cytosol)
   Genes: WP_018628616.1

64. Erythrose 4-phosphate dehydrogenase, EC 1.2.1.72
   D-Erythrose 4-phosphate + H2O + NAD+ <=> 4-Phospho-D-erythronate + 2 H+ + NADH  (cytosol)

65. Erythronate 4-phosphate (4per) dehydrogenase, EC 1.1.1.290
   4-Phospho-D-erythronate + NAD+ <=> H+ + NADH + 2-Oxo-3-hydroxy-4-phosphobutanoate  (cytosol)
   Genes: WP_018627016.1

66. GDP diphosphokinase, EC 2.7.6.5
   ATP + GDP => AMP + H+ + Guanosine 3',5'-bis(diphosphate)  (cytosol)
   Genes: WP_018626023.1

67. Guanosine-3',5'-bis(diphosphate) 3'-diphosphatase, EC 3.1.7.2
   H2O + Guanosine 3',5'-bis(diphosphate) => GDP + Diphosphate  (cytosol)
   Genes: WP_018630192.1

68. Glutathione oxidoreductase, EC 1.8.1.7
   Oxidized glutathione + H+ + NADPH <=> 2 Reduced glutathione + NADP+  (cytosol)

69. Glutathione hydralase (periplasmic), EC 3.4.19, 3.4.19.13
   Reduced glutathione + H2O => Cys-Gly + L-Glutamate  (periplasm)
   Genes: WP_018627448.1

70. GTP cyclohydrolase I, EC 3.5.4.16
   GTP + H2O => 2-Amino-4-hydroxy-6-(erythro-1,2,3-trihydroxypropyl)dihydropteridine triphosphate + Formate + H+  (cytosol)
   Genes: WP_018628242.1 or WP_018629939.1

71. Dihydroneopterin triphosphate pyrophosphatase, EC 3.6.1.67
   2-Amino-4-hydroxy-6-(erythro-1,2,3-trihydroxypropyl)dihydropteridine triphosphate + H2O => Dihydroneopterin monophosphate + H+ + Diphosphate  (cytosol)
   Genes: WP_018627279.1 or WP_018628938.1 or WP_018629349.1

72. Dihydroneopterin monophosphate dephosphorylase, EC 3.6.1.-
   Dihydroneopterin monophosphate + H2O => Dihydroneopterin + Phosphate  (cytosol)
   Genes: WP_018627279.1

73. Dihydroneopterin aldolase reversible, EC 4.1.2.25
   Dihydroneopterin <=> 6-hydroxymethyl dihydropterin + Glycolaldehyde  (cytosol)
   Genes: WP_018629552.1

74. 6-hydroxymethyl-dihydropterin pyrophosphokinase, EC 2.7.6.3
   6-hydroxymethyl dihydropterin + ATP => 6-hydroxymethyl-dihydropterin pyrophosphate + AMP + H+  (cytosol)
   Genes: WP_018625829.1

75. GTP cyclohydrolase II (25drapp), EC 3.5.4.25
   GTP + 3 H2O => 2,5-Diamino-6-(ribosylamino)-4-(3H)-pyrimidinone 5'-phosphate + Formate + 2 H+ + Diphosphate  (cytosol)
   Genes: WP_018628204.1

76. Diaminohydroxyphosphoribosylaminopryrimidine deaminase (25drapp), EC 3.5.4.26
   2,5-Diamino-6-(ribosylamino)-4-(3H)-pyrimidinone 5'-phosphate + H+ + H2O => 5-Amino-6-(5'-phosphoribosylamino)uracil + Ammonium  (cytosol)
   Genes: WP_018629542.1

77. 5-amino-6-(5-phosphoribosylamino)uracil reductase, EC 1.1.1.193
   5-Amino-6-(5'-phosphoribosylamino)uracil + H+ + NADPH => 5-Amino-6-(5'-phosphoribitylamino)uracil + NADP+  (cytosol)
   Genes: WP_018629542.1

78. Pyrimidine phosphatase, EC 3.1.3.-
   5-Amino-6-(5'-phosphoribitylamino)uracil + H2O => 4-(1-D-Ribitylamino)-5-aminouracil + Phosphate  (cytosol)

79. GTP diphosphokinase, EC 2.7.6.5
   ATP + GTP => AMP + Guanosine 3'-diphosphate 5'-triphosphate + H+  (cytosol)
   Genes: WP_018626023.1

80. Guanosine 3'-diphosphate 5'-triphosphate 3'-diphosphatase, EC 3.1.7.2
   Guanosine 3'-diphosphate 5'-triphosphate + H2O => GTP + Diphosphate  (cytosol)
   Genes: WP_018630192.1

81. 1-hydroxy-2-methyl-2-(E)-butenyl 4-diphosphate reductase (ipdp), EC 1.17.1.2
   H+ + 1-hydroxy-2-methyl-2-(E)-butenyl 4-diphosphate + NADH => H2O + Isopentenyl diphosphate + NAD+  (cytosol)
   Genes: WP_018628564.1

82. Lipoyl(octanoyl) transferase
   H+ + Octanoyl-ACP (n-C8:0ACP) => Acyl carrier protein + Octanoate (protein bound)  (cytosol)
   Genes: WP_018626344.1

83. Lipoate synthase
   [4Fe-4S] iron-sulfur cluster + 2 S-Adenosyl-L-methionine + H+ + NAD+ + Octanoate (protein bound) => [2Fe-2S] iron-sulfur cluster + 2 5'-Deoxyadenosine + 2 Fe2+ + Lipoate (protein bound) + 2 L-Methionine + NADH  (cytosol)
   Genes: WP_018631175.1

84. Biotin synthase
   [2Fe-2S] iron-sulfur cluster + S-Adenosyl-L-methionine + Dethiobiotin => [2Fe-1S] desulfurated iron-sulfur cluster + Biotin + 5'-Deoxyadenosine + H+ + L-Methionine  (cytosol)

85. ISC [2Fe-2S] regeneration
   [2Fe-1S] desulfurated iron-sulfur cluster + IscS with bound sulfur + IscU scaffold protein => 4 H+ + IscS sulfur acceptor protein + IscU with bound [2Fe-2S] cluster  (cytosol)

86. ISC Cysteine desulfuration
   L-Cysteine + IscS sulfur acceptor protein => L-Alanine + IscS with bound sulfur  (cytosol)
   Genes: WP_018628322.1 or WP_018630489.1

87. ISC [2Fe-2S] Synthesis II
   FADH2 + 2 Fe2+ + 2 IscS with bound sulfur + IscU with bound [2Fe-2S] cluster => FAD + 6 H+ + 2 IscS sulfur acceptor protein + IscU with two bound [2Fe-2S] clusters  (cytosol)

88. ISC [4Fe-4S] Reduction
   FADH2 + 2 H+ + IscU with two bound [2Fe-2S] clusters => FAD + IscU with bound [4Fe-4S] cluster  (cytosol)

89. ISC [4Fe-4S] Transfer
   4 H+ + IscU with bound [4Fe-4S] cluster => [4Fe-4S] iron-sulfur cluster + IscU scaffold protein  (cytosol)

90. Iron-sulfur cluster damage (peroxide, spontaneous)
   2 [4Fe-4S] iron-sulfur cluster + 2 H+ + Hydrogen peroxide => 2 [3Fe-4S] damaged iron-sulfur cluster + 2 Fe3+ + 2 H2O  (cytosol)
   Genes: none (spontaneous)

91. Iron-sulfur cluster repair
   [3Fe-4S] damaged iron-sulfur cluster + Fe2+ => [4Fe-4S] iron-sulfur cluster  (cytosol)
   Genes: WP_026309943.1

92. ISC [2Fe-2S] Transfer
   4 H+ + IscU with bound [2Fe-2S] cluster => [2Fe-2S] iron-sulfur cluster + IscU scaffold protein  (cytosol)

93. 5'-deoxyadenosine nuclosidase
   5'-Deoxyadenosine + H2O => 5'-deoxyribose + Adenine  (cytosol)

94. 3-methyl-2-oxobutanoate hydroxymethyltransferase, EC 2.1.2.11
   3-Methyl-2-oxobutanoate + H2O + 5,10-Methylenetetrahydrofolate => 2-Dehydropantoate + 5,6,7,8-Tetrahydrofolate  (cytosol)
   Genes: WP_018629520.1

95. 2-dehydropantoate 2-reductase, EC 1.1.1.169
   2-Dehydropantoate + H+ + NADPH => NADP+ + (R)-Pantoate  (cytosol)
   Genes: WP_018627981.1

96. NAD diphosphatase, EC 3.6.1.9
   H2O + NAD+ => AMP + 2 H+ + NMN  (cytosol)
   Genes: WP_018630358.1

97. Nicotinamide-nucleotide adenylyltransferase, EC 2.7.7.18
   ATP + H+ + NMN => NAD+ + Diphosphate  (cytosol)
   Genes: WP_018627244.1 or WP_018627774.1

98. NAD kinase, EC 2.7.1.23
   ATP + NAD+ => ADP + H+ + NADP+  (cytosol)
   Genes: WP_018630317.1

99. NAD synthase (nh3), EC 6.3.1.5
   ATP + Deamino-NAD+ + Ammonium => AMP + H+ + NAD+ + Diphosphate  (cytosol)
   Genes: WP_018626483.1

100. Nmn hydrolysis, EC 3.1.3.5
   H2O + NMN => Phosphate + N Ribosylnicotinamide C11H15N2O5  (extracellular space)
   Genes: WP_018628243.1 or WP_018630621.1

101. Nicotinamidase, EC 3.5.1.19
   H2O + Nicotinamide => Nicotinate + Ammonium  (cytosol)
   Genes: WP_018628221.1

102. Pyridoxal kinase, EC 2.7.1.35
   ATP + Pyridoxal => ADP + H+ + Pyridoxal 5'-phosphate  (cytosol)
   Genes: WP_018629040.1

103. Ribosylnicotinamide kinase, EC 2.7.1.22
   ATP + N Ribosylnicotinamide C11H15N2O5 => ADP + H+ + NMN  (cytosol)
   Genes: WP_018627244.1

104. Thiamine kinase, EC 2.7.1.89
   ATP + Thiamin => ADP + H+ + Thiamin monophosphate  (cytosol)

105. Thiamine-phosphate kinase, EC 2.7.4.16
   ATP + Thiamin monophosphate => ADP + Thiamine diphosphate  (cytosol)
   Genes: WP_018626801.1